Sntb2
Organism: Mus musculus (translated from human by orthology)
Evidence: text mining, prediction, high-throughput screens or automatic expansion of pathway diagrams; not curated as such by hand
Identifier: Q61235
Protein name: Beta-2-syntrophin

Text-mined or predicted regulation:
- Egf (Pro-epidermal growth factor) acts on Sntb2 [BEL-Large-Corpus; PMID 17081983]
- Transcription factors without a cited paper, each regulates transcription of Sntb2: Cebpa, Ctcf, Egr1, Ets1, Fos, Foxa1, Gata2, Gata3, Hnf4a, Mitf, Stat1, Tfap2c [PAZAR, DoRothEA confidence D]; E2f2 [RegNetwork, TRED, DoRothEA confidence D]; E2f4 [JASPAR, PAZAR, DoRothEA confidence C]
- Phosphorylation at Ser211 by Egf [BEL-Large-Corpus; PMID 17081983]